Pathway: Glutathione metabolism - Orbus sturtevantii
KEGG pathway osv00480
Organism: Orbus sturtevantii (Prokaryotes > Bacteria > other Gammaproteobacteria > Orbus)
The steps and any description are KEGG's general ones. This genome's genes are matched to them by orthology.
Only part of this genome's gene assignments is listed here.
Class: Metabolism > Metabolism of other amino acids

Glutathione biosynthesis, glutamate => glutathione (module M00118, complete in this genome):
Step 1: L-Glutamate => gamma-L-Glutamyl-L-cysteine. ATP + L-Glutamate + L-Cysteine <=> ADP + Orthophosphate + gamma-L-Glutamyl-L-cysteine (R00894, EC 6.3.2.2). Catalysed by glutamate---cysteine ligase: gshA (RHO12_00820).
Step 2: gamma-L-Glutamyl-L-cysteine => Glutathione. ATP + gamma-L-Glutamyl-L-cysteine + Glycine <=> ADP + Orthophosphate + Glutathione (R00497, EC 6.3.2.3). Catalysed by glutathione synthase: gshB (RHO12_03650).

Further reactions:
  NADPH + Glutathione disulfide => NADP+ + Glutathione. 2 Glutathione + NADP+ <=> Glutathione disulfide + NADPH + H+ (R00115, EC 1.8.1.7). Catalysed by glutathione reductase (NADPH): gorA (RHO12_10480).
  Cys-Gly => Glycine + L-Cysteine. Cys-Gly + H2O <=> L-Cysteine + Glycine (R00899, EC 3.4.11.2, 3.4.11.23). Catalysed by aminopeptidase N: pepN (RHO12_06980); PepB aminopeptidase: pepB (RHO12_08455).
  Spermidine + Glutathione => Glutathionylspermidine. ATP + Glutathione + Spermidine <=> ADP + Orthophosphate + Glutathionylspermidine (R01917, EC 6.3.1.8). Catalysed by glutathionylspermidine amidase/synthetase: gss (RHO12_07440).
  Glutathionylspermidine => Spermidine + Glutathione. Glutathionylspermidine + H2O <=> Glutathione + Spermidine (R01918, EC 3.5.1.78). Catalysed by glutathionylspermidine amidase/synthetase: gss.
  R-S-Cysteinylglycine => S-Substituted L-cysteine + Glycine. R-S-Cysteinylglycine + H2O <=> S-Substituted L-cysteine + Glycine (R04951, EC 3.4.11.2, 3.4.11.23). Catalysed by aminopeptidase N: pepN; PepB aminopeptidase: pepB.
  NADP+ => NADPH. Isocitrate + NADP+ <=> 2-Oxoglutarate + CO2 + NADPH + H+ (R00267, EC 1.1.1.42). Catalysed by isocitrate dehydrogenase: icd (RHO12_00005).
  NADP+ => NADPH. 6-Phospho-D-gluconate + NADP+ <=> D-Ribulose 5-phosphate + CO2 + NADPH + H+ (R01528, EC 1.1.1.44). Catalysed by 6-phosphogluconate dehydrogenase: gndA (RHO12_00580).
  NADP+ => NADPH. beta-D-Glucose 6-phosphate + NADP+ <=> D-Glucono-1,5-lactone 6-phosphate + NADPH + H+ (R02736, EC 1.1.1.363, 1.1.1.49). Catalysed by glucose-6-phosphate 1-dehydrogenase: zwf (RHO12_12260).

Modules complete in this genome:
  Glutathione biosynthesis, glutamate => glutathione (M00118)
